Pyruvate oxidation in Brenneria goodwinii FRB141

Genome GCF_002291445.1 (Gammaproteobacteria); 10 of 10 orthologous groups present.

- AcoB, Pyruvate/2-oxoglutarate/acetoin dehydrogenase complex, dehydrogenase (E1) component, beta subunit (COG0022; EC 1.2.4.1): AWC36_RS23520 (WP_095835630.1, 339 aa)
- AceF, Pyruvate/2-oxoglutarate dehydrogenase complex, dihydrolipoamide acyltransferase (E2) component (COG0508; EC 2.3.1.12): AWC36_RS12150 (WP_095834539.1, 411 aa), AWC36_RS23440 (WP_095835619.1, 626 aa), AWC36_RS23525 (WP_095835631.1, 510 aa)
- PorA, Pyruvate:ferredoxin oxidoreductase or related 2-oxoacid:ferredoxin oxidoreductase, alpha subunit (COG0674; EC 1.2.7.1): AWC36_RS11455 (WP_095834471.1, 449 aa), AWC36_RS14825 (WP_095834804.1, 1177 aa)
- PorB, Pyruvate:ferredoxin oxidoreductase or related 2-oxoacid:ferredoxin oxidoreductase, beta subunit (COG1013; EC 1.2.7.1): AWC36_RS11450 (WP_095834470.1, 302 aa), AWC36_RS14825 (WP_095834804.1, 1177 aa)
- PorG, Pyruvate:ferredoxin oxidoreductase or related 2-oxoacid:ferredoxin oxidoreductase, gamma subunit (COG1014; EC 1.2.7.1): AWC36_RS11465 (WP_095834473.1, 214 aa), AWC36_RS14825 (WP_095834804.1, 1177 aa)
- AcoA, TPP-dependent pyruvate or acetoin dehydrogenase subunit alpha (COG1071; EC 1.2.4.1): AWC36_RS23515 (WP_095835629.1, 320 aa)
- PorD, Pyruvate:ferredoxin oxidoreductase or related 2-oxoacid:ferredoxin oxidoreductase, delta subunit (COG1144; EC 1.2.7.1): AWC36_RS11460 (WP_095834472.1, 154 aa)
- PflD, Pyruvate-formate lyase (COG1882; EC 2.3.1.54): AWC36_RS06065 (WP_095833895.1, 825 aa), AWC36_RS09455 (WP_095834239.1, 761 aa), AWC36_RS10390 (WP_095834335.1, 810 aa), AWC36_RS11515 (WP_236840218.1, 796 aa)
- AceE, Pyruvate dehydrogenase complex, dehydrogenase (E1) component (COG2609; EC 1.2.4.1): AWC36_RS23435 (WP_095835618.1, 887 aa)
- PDC1, TPP-dependent 2-oxoacid decarboxylase, includes indolepyruvate decarboxylase (COG3961; EC 4.1.1.1): AWC36_RS00425 (WP_095833269.1, 555 aa)
